One subsystem of AGORA2 Cutibacterium acnes PA 21 1 L1, a genome-scale metabolic model of Cutibacterium acnes PA 21 1 L1, version 2.01: 11 reactions and 6 genes.

1. DCMP Deaminase, EC 3.5.4.12
   dCMP + H2O + H+ <-> dUMP + Ammonium  (cytosol)
   Genes: Cutibacterium_acnes_PA_21_1_L1__.RAST.CDS.2072
   Rhea 22927; KEGG R01663; MetaNetX MNXR97185

2. 5-Nucleotidase (dUMP), EC 3.1.3.5, 3.1.3.89
   dUMP + H2O -> Deoxyuridine + phosphate  (cytosol)
   Genes: Cutibacterium_acnes_PA_21_1_L1__.RAST.CDS.2220
   Rhea 29358; KEGG R02102; MetaNetX MNXR102028

3. DUTP Diphosphatase, EC 3.6.1.-, 3.6.1.23, 3.6.1.9
   dUTP + H2O -> dUMP + H+ + Diphosphate  (cytosol)
   Genes: Cutibacterium_acnes_PA_21_1_L1__.RAST.CDS.1133
   Rhea 10251; KEGG R02100; MetaNetX MNXR97822

4. 5-Nucleotidase (dCMP), EC 3.1.3.5, 3.1.3.89
   dCMP + H2O -> Deoxycytidine + phosphate  (cytosol)
   Genes: Cutibacterium_acnes_PA_21_1_L1__.RAST.CDS.2220
   Rhea 29366; KEGG R01664; MetaNetX MNXR102033

5. Deoxycytidine Deaminase, EC 3.5.4.5
   Deoxycytidine + H2O + H+ -> Deoxyuridine + Ammonium  (cytosol)
   Genes: Cutibacterium_acnes_PA_21_1_L1__.RAST.CDS.1852
   Rhea 13436; KEGG R02485; MetaNetX MNXR97207

6. 5-Nucleotidase (CMP), EC 3.1.3.5, 3.1.3.91
   CMP + H2O -> Cytidine + phosphate  (cytosol)
   Genes: Cutibacterium_acnes_PA_21_1_L1__.RAST.CDS.2220
   Rhea 29370; KEGG R00511; MetaNetX MNXR102034

7. Cytidine Deaminase, EC 3.5.4.5
   Cytidine + H2O + H+ -> Ammonium + Uridine  (cytosol)
   Genes: Cutibacterium_acnes_PA_21_1_L1__.RAST.CDS.1852
   Rhea 16072; KEGG R01878; MetaNetX MNXR97039

8. 5-Nucleotidase (dTMP), EC 3.1.3.35, 3.1.3.5, 3.1.3.89
   dTMP + H2O -> phosphate + Thymidine  (cytosol)
   Genes: Cutibacterium_acnes_PA_21_1_L1__.RAST.CDS.2220
   Rhea 11083; KEGG R01569; MetaNetX MNXR102035

9. Thymidine Phosphorylase, EC 2.4.2.2, 2.4.2.4
   phosphate + Thymidine <-> 2-Deoxy-D-ribose 1-phosphate + Thymine  (cytosol)
   Genes: Cutibacterium_acnes_PA_21_1_L1__.RAST.CDS.1472
   KEGG R01570; MetaNetX MNXR104887

10. P1,P4-Bis(5-nucleosyl)-tetraphosphate nucleotidohydrolase, EC 3.6.1.17
   H2O + P1,P4-Bis(5-uridyl) tetraphosphate; UppppU <-> 2 H+ + UMP + UTP  (cytosol)
   Genes: Cutibacterium_acnes_PA_21_1_L1__.RAST.CDS.1481
   MetaNetX MNXR73713

11. 5-Nucleotidase (UMP), EC 3.1.3.5
   H2O + UMP -> phosphate + Uridine  (cytosol)
   Genes: Cutibacterium_acnes_PA_21_1_L1__.RAST.CDS.2220
   Rhea 29362; KEGG R00963; MetaNetX MNXR102032

Subsystem: Pyrimidine catabolism